Virion - Herpesvirus - Psittacula echo (Mauritius parakeet)
KEGG pathway pech03266
Organism: Psittacula echo (Mauritius parakeet) (Eukaryotes > Animals > Birds > Psittaciformes)
Projected from a reference pathway through KEGG orthologs, so not all of it need apply to this organism.
Only part of this genome's gene assignments is listed here.
Class: Genetic Information Processing > Information processing in viruses

[Genes]
  ITGB3 (308229320): integrin beta 3 [K06493]
